Glyoxylate and dicarboxylate metabolism - Paenisporosarcina antarctica
KEGG pathway panc00630
Organism: Paenisporosarcina antarctica (Prokaryotes > Bacteria > Bacilli > Paenisporosarcina)
The steps and any description are KEGG's general ones. This genome's genes are matched to them by orthology.
Class: Metabolism > Carbohydrate metabolism

Glyoxylate cycle (module M00012, complete in this genome):
Step 1: Acetyl-CoA + Oxaloacetate <=> Citrate. Citrate + CoA <=> Acetyl-CoA + H2O + Oxaloacetate (R00351, EC 2.3.3.1, 2.3.3.5). Catalysed by citrate synthase: citZ (E2636_05885).
Step 2: Citrate <=> cis-Aconitate. Citrate <=> cis-Aconitate + H2O (R01325, EC 4.2.1.3). Catalysed by aconitate hydratase: acnA (E2636_07870), acnA (E2636_16915), E2636_17155.
Step 3: cis-Aconitate <=> Isocitrate. Isocitrate <=> cis-Aconitate + H2O (R01900, EC 4.2.1.3). Catalysed by aconitate hydratase: acnA, E2636_17155.
Step 4: Isocitrate => Glyoxylate. Isocitrate <=> Succinate + Glyoxylate (R00479, EC 4.1.3.1). Catalysed by isocitrate/methylisocitrate lyase: aceA (E2636_15355).
Step 5: Acetyl-CoA + Glyoxylate <=> (S)-Malate. (S)-Malate + CoA <=> Acetyl-CoA + H2O + Glyoxylate (R00472, EC 2.3.3.9). Catalysed by malate synthase: E2636_15365, E2636_15445.
Step 6: (S)-Malate <=> Oxaloacetate. (S)-Malate + NAD+ <=> Oxaloacetate + NADH + H+ (R00342, EC 1.1.1.37). Catalysed by malate dehydrogenase: mdh (E2636_05895), mdh (E2636_15950).

Propanoyl-CoA metabolism, propanoyl-CoA => succinyl-CoA (module M00741, partly present):
Step 1: Propanoyl-CoA => (S)-Methylmalonyl-CoA. ATP + Propanoyl-CoA + HCO3- <=> ADP + Orthophosphate + (S)-Methylmalonyl-CoA (R01859, EC 6.4.1.3). Catalysed by propionyl-CoA carboxylase beta subunit: E2636_07400.
Step 2: (S)-Methylmalonyl-CoA => (R)-Methylmalonyl-CoA. (R)-Methylmalonyl-CoA <=> (S)-Methylmalonyl-CoA (R02765, EC 5.1.99.1). Catalysed by methylmalonyl-CoA/ethylmalonyl-CoA epimerase: mce (E2636_07395), E2636_09005.
Step 3: (R)-Methylmalonyl-CoA <=> Succinyl-CoA (R00833, EC 5.4.99.2). Catalysed by methylmalonyl-CoA mutase: E2636_07370, scpA (E2636_07375).

Further reactions:
* Acetyl-CoA => Acetoacetyl-CoA. 2 Acetyl-CoA <=> CoA + Acetoacetyl-CoA (R00238, EC 2.3.1.9). Catalysed by acetyl-CoA C-acetyltransferase: E2636_00305, E2636_03645, E2636_09705, E2636_13620, E2636_15700.
* Acetoacetyl-CoA => (R)-3-Hydroxybutanoyl-CoA. (R)-3-Hydroxybutanoyl-CoA + NADP+ <=> Acetoacetyl-CoA + NADPH + H+ (R01977, EC 1.1.1.36). Catalysed by acetoacetyl-CoA reductase: fabG (E2636_08790).
* (R)-3-Hydroxybutanoyl-CoA => Crotonoyl-CoA. (R)-3-Hydroxybutanoyl-CoA <=> Crotonoyl-CoA + H2O (R03027, EC 4.2.1.55). Catalysed by 3-hydroxybutyryl-CoA dehydratase: E2636_08810.
* (2S)-Ethylmalonyl-CoA <=> (2R)-Ethylmalonyl-CoA (R09979, EC 5.1.99.1). Catalysed by methylmalonyl-CoA/ethylmalonyl-CoA epimerase: mce, E2636_09005.
* 2-Phosphoglycolate => Glycolate. 2-Phosphoglycolate + H2O <=> Glycolate + Orthophosphate (R01334, EC 3.1.3.18). Catalysed by phosphoglycolate phosphatase: E2636_03115.
* Glycolate + Oxygen <=> Glyoxylate + Hydrogen peroxide (R00475, EC 1.1.3.15). Catalysed by glycolate dehydrogenase FAD-linked subunit: E2636_12085, E2636_15450; glycolate dehydrogenase FAD-binding subunit: E2636_15460; glycolate dehydrogenase iron-sulfur subunit: E2636_12080, E2636_15455.
* Hydrogen peroxide => Oxygen. 2 Hydrogen peroxide <=> Oxygen + 2 H2O (R00009, EC 1.11.1.6). Catalysed by catalase: E2636_00070, E2636_14785.
* Glyoxylate + L-Glutamate => 2-Oxoglutarate + Glycine. Glycine + 2-Oxoglutarate <=> Glyoxylate + L-Glutamate (R00372, EC 2.6.1.-). Catalysed by 2-aminoadipate transaminase: E2636_02835.
* Glyoxylate => Glycine. L-Alanine + Glyoxylate <=> Pyruvate + Glycine (R00369, EC 2.6.1.-). Catalysed by 2-aminoadipate transaminase: E2636_02835.
* Glycine => L-Serine. 5,10-Methylenetetrahydrofolate + Glycine + H2O <=> Tetrahydrofolate + L-Serine (R00945, EC 2.1.2.1). Catalysed by glycine hydroxymethyltransferase: E2636_13485.
* Hydroxypyruvate => D-Glycerate. D-Glycerate + NAD+ <=> Hydroxypyruvate + NADH + H+ (R01388, EC 1.1.1.26, 1.1.1.81). Catalysed by glyoxylate reductase: E2636_12410; glyoxylate/hydroxypyruvate/2-ketogluconate reductase: E2636_15595.
* Hydroxypyruvate => D-Glycerate. D-Glycerate + NADP+ <=> Hydroxypyruvate + NADPH + H+ (R01392, EC 1.1.1.79, 1.1.1.81). Catalysed by glyoxylate/hydroxypyruvate/2-ketogluconate reductase: E2636_15595.
* Glycine => Ammonia. Glycine + Tetrahydrofolate + NAD+ <=> 5,10-Methylenetetrahydrofolate + Ammonia + CO2 + NADH + H+ (R01221, EC 1.4.1.27). Catalysed by glycine cleavage system P protein (glycine dehydrogenase) subunit 1: E2636_07180; glycine cleavage system P protein (glycine dehydrogenase) subunit 2: E2636_07185; dihydrolipoyl dehydrogenase: lpdA (E2636_07350), E2636_08180, lpdA (E2636_10790); glycine cleavage system T protein (aminomethyltransferase): gcvT (E2636_07175); glycine cleavage system H protein: gcvH (E2636_04990).
* Glycolate <=> Glyoxylate. Glycolate + NADP+ <=> Glyoxylate + NADPH + H+ (R00465, EC 1.1.1.79). Catalysed by glyoxylate/hydroxypyruvate/2-ketogluconate reductase: E2636_15595.
* Glycolate => Glyoxylate. Glycolate + Acceptor <=> Glyoxylate + Reduced acceptor (R00476, EC 1.1.99.14). Catalysed by glycolate dehydrogenase FAD-linked subunit: E2636_12085, E2636_15450; glycolate dehydrogenase FAD-binding subunit: E2636_15460; glycolate dehydrogenase iron-sulfur subunit: E2636_12080, E2636_15455.
* Glycolate <=> Glyoxylate. Glycolate + NAD+ <=> Glyoxylate + NADH + H+ (R00717, EC 1.1.1.26). Catalysed by glyoxylate reductase: E2636_12410.
* L-Glutamate => L-Glutamine. ATP + L-Glutamate + Ammonia <=> ADP + Orthophosphate + L-Glutamine (R00253, EC 6.3.1.2). Catalysed by glutamine synthetase: glnA (E2636_09765).
* D-Glycerate => 2-Phospho-D-glycerate. D-Glycerate + ATP <=> 2-Phospho-D-glycerate + ADP (R08572, EC 2.7.1.165). Catalysed by glycerate 2-kinase: E2636_15025.
* Acetate => Acetyl-CoA. ATP + Acetate + CoA <=> AMP + Diphosphate + Acetyl-CoA (R00235, EC 6.2.1.1). Catalysed by acetyl-CoA synthetase: E2636_00310, acsA (E2636_03485), acsA (E2636_05705), E2636_14720.
* 4-Hydroxy-2-oxoglutarate <=> Pyruvate + Glyoxylate (R00470, EC 4.1.3.42). Catalysed by 2-dehydro-3-deoxyphosphogluconate aldolase / (4S)-4-hydroxy-2-oxoglutarate aldolase: E2636_12210, eda (E2636_15625), E2636_16335.
* N-Formylderivatives => Formate. 10-Formyltetrahydrofolate + H2O <=> Formate + Tetrahydrofolate (R00944, EC 3.5.1.10). Catalysed by formyltetrahydrofolate deformylase: purU (E2636_15350).
* N-Formylderivatives => Formate. L-Formylkynurenine + H2O <=> Formate + L-Kynurenine (R01959, EC 3.5.1.9). Catalysed by arylformamidase: kynB (E2636_04345).

Compounds on the reference map, across all species:
Oxygen; CO2; Ammonia; Pyruvate; Acetyl-CoA; L-Glutamate; 2-Oxoglutarate; Hydrogen peroxide; Acetate; Oxaloacetate; Glycine; Succinate; Glyoxylate; Formate; L-Glutamine; L-Serine; Succinyl-CoA; Propanoyl-CoA; Glycerone phosphate; Butanoyl-CoA; (S)-Malate; Citrate; Glycolate; Hydroxypyruvate; 3-Phospho-D-glycerate; Oxalate; D-Glycerate; Glycolaldehyde; Isocitrate; Oxalyl-CoA; Acetoacetyl-CoA; cis-Aconitate; meso-Tartaric acid; 2-Phospho-D-glycerate; (S)-Methylmalonyl-CoA; Formyl-CoA; Crotonoyl-CoA; Pentanoyl-CoA; (R,R)-Tartaric acid; Dihydroxyfumarate; 2-Phosphoglycolate; 4-Hydroxy-2-oxoglutarate; 2-Hydroxy-3-oxopropanoate; D-Ribulose 1,5-bisphosphate; (R)-Methylmalonyl-CoA; Ethylene glycol; Mesaconate; 3-Ethylmalate; 3-Oxalomalate; 3-Propylmalate; Formyl phosphate; 2-Hydroxy-3-oxoadipate; 2-Hydroxy-3-oxosuccinate; trans-2,3-Epoxysuccinate; (R)-3-Hydroxybutanoyl-CoA; L-threo-3-Methylaspartate; L-Malyl-CoA; L-erythro-3-Methylmalyl-CoA; 2-Methylfumaryl-CoA; N-Formylderivatives; (2S)-Ethylmalonyl-CoA; (2S)-Methylsuccinyl-CoA; (2R)-Ethylmalonyl-CoA; D-Ribulose 1-phosphate

Modules complete in this genome:
* Glyoxylate cycle (M00012)
* Glycine cleavage system (M00621)

Related pathways:
* Glycolysis / Gluconeogenesis; Citrate cycle (TCA cycle); Pentose phosphate pathway; Ascorbate and aldarate metabolism; Fatty acid degradation; Purine metabolism; Alanine, aspartate and glutamate metabolism; Glycine, serine and threonine metabolism; Pyruvate metabolism; Carbon fixation by Calvin cycle; Vitamin B6 metabolism; Nitrogen metabolism
